Organism: Punica granatum
Source: MapMan bin assignment (PLAZA 5.0)

Genes assigned to this bin (1):
- PGR083G1909

MapMan bin: Protein modification > lipidation > Cys-linked prenylation > type-I protein prenyltransferase heterodimer > subunit alpha
Identifier: 18.3.2.1.1
Parent bin: Protein modification > lipidation > Cys-linked prenylation > type-I protein prenyltransferase heterodimer
